Organism: Methanocorpusculum labreanum Z. Proteins placed by automatic annotation (unreviewed entries).

Member: dihydroneopterin aldolase (EC 4.1.2.25). Genes: mptD (Mlab_0831, A2SRP6)
  7,8-dihydroneopterin = 6-hydroxymethyl-7,8-dihydropterin + glycolaldehyde [RHEA:10540]
Member: 2-amino-4-hydroxy-6-hydroxymethyldihydropteridine diphosphokinase (EC 2.7.6.3). Genes: mptE (Mlab_0755, A2SRH0)
  6-hydroxymethyl-7,8-dihydropterin + ATP = (7,8-dihydropterin-6-yl)methyl diphosphate + AMP + H(+) [RHEA:11412]

Pathway: 5,6,7,8-tetrahydromethanopterin biosynthesis (cofactor biosynthesis) in Methanocorpusculum labreanum Z.
